A KEGG organism pathway
Organism: Capnocytophaga cynodegmi (Prokaryotes > Bacteria > Bacteroidota > Capnocytophaga)
The steps and any description are KEGG's general ones. This genome's genes are matched to them by orthology.
Only part of this genome's gene assignments is listed here.

## Genes
  CGC48_04280: phospho-N-acetylmuramoyl-pentapeptide-transferase [K01000; EC 2.7.8.13]
  alr (CGC48_04405): alanine racemase [K01775; EC 5.1.1.1]
  CGC48_11420: D-alanine--D-alanine ligase A [K01921; EC 6.3.2.4]
  CGC48_06680: UDP-N-acetylmuramoyl-tripeptide--D-alanyl-D-alanine ligase [K01929; EC 6.3.2.10]
  murG (CGC48_04305): undecaprenyldiphospho-muramoylpentapeptide beta-N-acetylglucosaminyltransferase [K02563; EC 2.4.1.227]
  CGC48_07940: peptidase M15 [K08641; EC 3.4.13.22]

This pathway is Vancomycin resistance - Capnocytophaga cynodegmi.
KEGG pathway ccyn01502
Class: Human Diseases > Drug resistance: antimicrobial
